Organism: Fervidobacterium nodosum Rt17-B1. Proteins placed by automatic annotation (unreviewed entries).

Member: phosphate propanoyltransferase (EC 2.3.1.222). Genes: Fnod_1199 (A7HMB3)
  propanoyl-CoA + phosphate = propanoyl phosphate + CoA [RHEA:28046]

Pathway: 1,2-propanediol degradation (polyol metabolism) in Fervidobacterium nodosum Rt17-B1.
